Lipoprotein biosynthesis (diacylglyceryl transfer) in Bradyrhizobium erythrophlei

Class: Protein modification. Proteins placed by automatic annotation (unreviewed entries).

Member: phosphatidylglycerol--prolipoprotein diacylglyceryl transferase (EC 2.5.1.145). Genes: lgt (SAMN05444170_1282, A0A1M7TBL7)
  L-cysteinyl-[prolipoprotein] + a 1,2-diacyl-sn-glycero-3-phospho-(1'-sn-glycerol) = an S-1,2-diacyl-sn-glyceryl-L-cysteinyl-[prolipoprotein] + sn-glycerol 1-phosphate + H(+) [RHEA:56712]
